Polr2f
Organism: Rattus norvegicus (translated from human by orthology)
Evidence: text mining, prediction, high-throughput screens or automatic expansion of pathway diagrams; not curated as such by hand
Identifier: O88828
Protein name: DNA-directed RNA polymerases I, II, and III subunit RPABC2

Text-mined or predicted regulation:
1. Tbp induces transcription of Polr2f [ExTRI; PMID 10675336, 10760173, 14730212, 19805548, 2050122, 8247010, 8524864, 9087428, 9203586]
2. A0A8I5ZMQ8 induces transcription of Polr2f [ExTRI, PAZAR, DoRothEA confidence D; PMID 21059229]
3. A0A8I6APA0 induces transcription of Polr2f [ExTRI; PMID 16254015]
4. A6KCI3 induces transcription of Polr2f [ExTRI; PMID 15226416]
5. Atf2 (Cyclic AMP-dependent transcription factor ATF-2) induces transcription of Polr2f [ExTRI; PMID 15226416]
6. D3ZGG0 induces transcription of Polr2f [ExTRI; PMID 16254015]
7. Esr1 induces transcription of Polr2f [ExTRI, PAZAR, DoRothEA confidence D; PMID 18406438]
8. Fos (Protein c-Fos) induces transcription of Polr2f [ExTRI, PAZAR, DoRothEA confidence D; PMID 15226416]
9. Gtf2i induces transcription of Polr2f [ExTRI; PMID 24875474]
10. Hnf4a induces transcription of Polr2f [ExTRI, PAZAR, DoRothEA confidence D; PMID 19805548]
11. Myc (Myc proto-oncogene protein) induces transcription of Polr2f [TFactS, DoRothEA confidence D; PMID 11983916]
12. Ncoa2 induces transcription of Polr2f [ExTRI; PMID 16254015]
13. Ncoa3 induces transcription of Polr2f [ExTRI; PMID 21593191]
14. Pitx2 (Pituitary homeobox 2) induces transcription of Polr2f [ExTRI; PMID 21445270]
15. Runx1 induces transcription of Polr2f [ExTRI; PMID 16314494]
16. Taf1 induces transcription of Polr2f [ExTRI; PMID 11316804]
17. Znf143 (Zinc finger protein 143) induces transcription of Polr2f [ExTRI; PMID 23408857]
18. Transcription factors without a cited paper, each regulates transcription of Polr2f: E2f4 [RegNetwork, TRED, DoRothEA confidence D]; Egr1, Ets1, Mitf, Spi1, Tfap2c [PAZAR, DoRothEA confidence D]